GDP-L-fucose biosynthesis via de novo pathway in Pseudomonas oryzae

Class: Nucleotide-sugar biosynthesis. Proteins placed by automatic annotation (unreviewed entries).

Sub-pathway: GDP-L-fucose from GDP-alpha-D-mannose
Step 2 of 2: GDP-L-fucose synthase (EC 1.1.1.271). Genes: fcl (SAMN05216221_0416, A0A1H1M5N1)
  GDP-beta-L-fucose + NADP(+) = GDP-4-dehydro-alpha-D-rhamnose + NADPH + H(+) [RHEA:18885]
